Glutamine biosynthesis in Gallaecimonas mangrovi HK-28

Genome GCF_003367375.1 (Gammaproteobacteria); 6 of 6 orthologous groups present.

- GdhA, Glutamate dehydrogenase (COG0334; EC 1.4.1.2;EC 1.4.1.4): DW350_RS08725 (WP_115718495.1, 344 aa)
  L-glutamate + NAD(+) + H2O = 2-oxoglutarate + NH4(+) + NADH + H(+); L-glutamate + NADP(+) + H2O = 2-oxoglutarate + NH4(+) + NADPH + H(+)
- GlnA, Glutamine synthetase (COG0174; EC 6.3.1.2): DW350_RS14130 (WP_115719548.1, 451 aa), DW350_RS14135 (WP_115719549.1, 450 aa), DW350_RS18510 (WP_115720355.1, 469 aa)
  L-glutamate + NH4(+) + ATP = L-glutamine + ADP + phosphate + H(+)
- GltB1, Glutamate synthase domain 1 (COG0067; EC 1.4.1.13): DW350_RS14885 (WP_226911330.1, 1441 aa)
  2 L-glutamate + NADP(+) = L-glutamine + 2-oxoglutarate + NADPH + H(+)
- GltB2, Glutamate synthase domain 2 (COG0069; EC 1.4.1.13): DW350_RS06860 (WP_115718163.1, 553 aa), DW350_RS14885 (WP_226911330.1, 1441 aa)
  2 L-glutamate + NADP(+) = L-glutamine + 2-oxoglutarate + NADPH + H(+)
- GltB3, Glutamate synthase domain 3 (COG0070; EC 1.4.1.13): DW350_RS14885 (WP_226911330.1, 1441 aa)
  2 L-glutamate + NADP(+) = L-glutamine + 2-oxoglutarate + NADPH + H(+)
- GltD, NADPH-dependent glutamate synthase small chain (COG0493; EC 1.4.1.13): DW350_RS08480 (WP_115718447.1, 675 aa), DW350_RS14890 (WP_192954885.1, 469 aa)
  2 L-glutamate + NADP(+) = L-glutamine + 2-oxoglutarate + NADPH + H(+)
